One subsystem of iWV1314 (panAsp-GEM), a genome-scale metabolic model of Aspergillus oryzae: 36 reactions and 27 genes.

- (S)-dihydroorotate + oxygen <=> hydrogen peroxide + orotate in the mitochondrion. Dihydroorotate oxidase (EC 1.3.3.1), encoded by AO090026000542.
- orotate + 5-phospho-alpha-D-ribose 1-diphosphate <=> orotidine 5'-phosphate + diphosphate in the cytosol. Orotate phosphoribosyltransferase (EC 2.4.2.10), encoded by AO090026000521.
- orotidine 5'-phosphate => CO2 + UMP in the cytosol. Orotidine 5-phosphate decarboxylase (EC 4.1.1.23), encoded by AO090011000868.
- ATP + UMP <=> ADP + UDP in the cytosol. Uridylate kinase (EC 2.7.4.22), encoded by AO090026000815.
- GTP + uridine <=> GDP + UMP in the cytosol. Uridine kinase (EC 2.7.1.48), encoded by AO090001000654.
- cytosine + H2O => NH3 + uracil in the cytosol. Uracil phosphoribosyltransferase (EC 3.5.4.1), encoded by AO090009000714.
- 5-phospho-alpha-D-ribose 1-diphosphate + uracil => diphosphate + UMP in the cytosol. Uracil phosphoribosyltransferase (EC 2.4.2.9), encoded by AO090009000714.
- 5-phospho-alpha-D-ribose 1-diphosphate + uracil => diphosphate + UMP in the cytosol. Uracil phosphoribosyltransferase (EC 2.4.2.9), encoded by AO090102000246.
- deoxyuridine + phosphate <=> 2-deoxyribose 1-phosphate + uracil in the cytosol. Thymidine phosphorylase (EC 2.4.2.4), no gene assigned.
- thymidine + phosphate <=> 2-deoxyribose 1-phosphate + thymine in the cytosol. Thymidine phosphorylase (EC 2.4.2.4), no gene assigned.
- D-ribose 5-phosphate + uracil <=> pseudouridine 5'-phosphate in the cytosol. Pseudouridylate synthase (EC 4.2.1.70), encoded by AO090009000691.
- D-ribose 5-phosphate + uracil <=> pseudouridine 5'-phosphate in the cytosol. Pseudouridylate synthase (EC 4.2.1.70), encoded by AO090120000348.
- D-ribose 5-phosphate + uracil <=> pseudouridine 5'-phosphate in the cytosol. Pseudouridylate synthase (EC 4.2.1.70), encoded by AO090011000855.
- cytosine + H2O => NH3 + uracil in the cytosol. Cytosine deaminase (EC 3.5.4.1), encoded by AO090003000802.
- cytidine + GTP => CMP + GDP in the cytosol. Uridine kinase (EC 2.7.1.48), encoded by AO090001000654.
- cytidine + H2O => NH3 + uridine in the cytosol. Cytidine deaminase (EC 3.5.4.5), encoded by AO090026000800.
- ATP + uridine => ADP + UMP in the cytosol. Uridine kinase (EC 2.7.1.48), encoded by AO090001000654.
- H2O + uridine => D-ribose + uracil in the cytosol. Uridine nucleosidase (EC 3.2.2.3), encoded by AO090009000391.
- deoxycytidine => deoxyuridine + NH3 in the cytosol. Cytidine deaminase (EC 3.5.4.5), encoded by AO090026000800.
- cytidine + H2O => NH3 + uridine in the cytosol. Cytidine deaminase (EC 3.5.4.5), encoded by ZY007112.
- deoxycytidine => deoxyuridine + NH3 in the cytosol. Cytidine deaminase (EC 3.5.4.5), encoded by ZY007112.
- NADPH + thioredoxin disulfide => thioredoxin dithiol + NADP(+) in the cytosol. Thioredoxin reductase (EC 1.8.1.9), encoded by AO090009000289.
- NADPH + thioredoxin disulfide => NADP(+) + thioredoxin dithiol in the mitochondrion. Thioredoxin reductase (EC 1.8.1.9), encoded by AO090009000289.
- dUTP + H2O => dUMP + diphosphate in the cytosol. dUTPase (EC 3.6.1.23), encoded by AO090005000780.
- dUMP + 5,10-methylenetetrahydrofolate => dihydrofolate + dTMP in the cytosol. Thymidylate synthase (EC 2.1.1.45), encoded by AO090206000066.
- ATP + L-glutamine + UTP => ADP + CTP + L-glutamate + phosphate in the cytosol. CTP synthase (EC 6.3.4.2), encoded by AO090026000606.
- ATP + NH3 + UTP => ADP + CTP + phosphate in the cytosol. CTP synthase (EC 6.3.4.2), encoded by AO090026000606.
- dCMP + H2O => dUMP + NH3 in the cytosol. Deoxycytidylate deaminase (EC 3.5.4.12), encoded by AO090001000741.
- dCMP + H2O => dUMP + NH3 in the cytosol. Deoxycytidylate deaminase (EC 3.5.4.12), encoded by AO090001000742.
- 2 ATP + CO2 + L-glutamine => 2 ADP + carbamoyl phosphate + L-glutamate + phosphate in the cytosol. Carbamoyl-phosphate synthase (glutamine-hydrolysing) (EC 6.3.5.5), encoded by AO090023000483.
- L-aspartate + carbamoyl phosphate => N-carbamoyl-L-aspartate + phosphate in the cytosol. Aspartate-carbamoyltransferase (EC 2.1.3.2), encoded by AO090023000483 and AO090011000630.
- N-carbamoyl-L-aspartate <=> (S)-dihydroorotate in the cytosol. Dihydroorotase (EC 3.5.2.3), encoded by AO090005001052.
- 2 ATP + CO2 + L-glutamine => 2 ADP + carbamoyl phosphate + L-glutamate + phosphate in the mitochondrion. Carbamoyl-phosphate synthase (glutamine-hydrolysing) (EC 6.3.5.5), encoded by AO090701000214 and AO090010000199 and AO090011000630.
- H2O + UTP => diphosphate + UMP in the cytosol. Inosine triphosphate pyrophosphatase (EC 3.6.1.19), encoded by AO090010000228.
- dUTP + H2O => dUMP + diphosphate in the cytosol. Inosine triphosphate pyrophosphatase (EC 3.6.1.19), encoded by AO090010000228.
- dUMP + 5,10-methylenetetrahydrofolate => dihydrofolate + dTMP in the mitochondrion. Queuine tRNA-ribosyltransferase (EC 2.1.1.45), encoded by AO090206000067.

Genes: AO090023000483, AO090011000630, AO090005001052, AO090026000542, AO090026000521, AO090011000868, AO090026000815, AO090009000714, AO090102000246, AO090003000802, AO090001000654, AO090026000800, ZY007112, AO090009000289, AO090005000780, AO090206000066, AO090026000606, AO090009000691, AO090120000348, AO090011000855, AO090001000741, AO090001000742, AO090009000391, AO090701000214, AO090010000199, AO090010000228, AO090206000067

Subsystem: Pyrimidine metabolism